Pathway: Betalain biosynthesis - Prosopis cineraria
KEGG pathway pcin00965
Organism: Prosopis cineraria (Eukaryotes > Plants > Eudicots > Pea family)
Genes are placed on KEGG's reference pathway by orthology. The organism may not use every step.
Class: Metabolism > Biosynthesis of other secondary metabolites

Reactions
  3,4-Dihydroxy-L-phenylalanine => 4,5-seco-Dopa. 3,4-Dihydroxy-L-phenylalanine + Oxygen <=> 4,5-seco-Dopa (R08836, EC 1.13.11.-). Catalysed by 4,5-DOPA dioxygenase extradiol: 129291205, 129291991, 129285513.
  3,4-Dihydroxy-L-phenylalanine => Dopamine. 3,4-Dihydroxy-L-phenylalanine <=> Dopamine + CO2 (R02080, EC 4.1.1.28). Catalysed by aromatic-L-amino-acid/L-tryptophan decarboxylase: 129288978, 129304604.
